Pathway: RNA polymerase - Companilactobacillus alimentarius
KEGG pathway lali03020
Organism: Companilactobacillus alimentarius (Prokaryotes > Bacteria > Bacilli > Companilactobacillus)
Projected from a reference pathway through KEGG orthologs, so not all of it need apply to this organism.
Class: Genetic Information Processing > Transcription

Genes
  LA20249_10460: DNA-directed RNA polymerase subunit beta [K03043; EC 2.7.7.6]
  LA20249_10465: DNA-directed RNA polymerase subunit beta' [K03046; EC 2.7.7.6]
  LA20249_10635: DNA-directed RNA polymerase subunit alpha [K03040; EC 2.7.7.6]
  LA20249_04070: DNA-directed RNA polymerase subunit omega [K03060; EC 2.7.7.6]
  LA20249_06280: DNA-directed RNA polymerase subunit delta [K03048]
